Cytoskeleton organisation > plastid movement > actin stability co-factor (PMIR)
Brassica rapa, MapMan bin assignment (PLAZA 5.0)

Identifier: 20.5.5
Parent bin: Cytoskeleton organisation > plastid movement

Genes assigned to this bin (3):
- BraA06t26587Z
- BraA10t44017Z
- BraA02t05581Z
